MapMan bin: Nucleotide metabolism > purines > catabolism > NSH1-NSH2 nucleoside hydrolase heterodimer
Species: Chenopodium quinoa
Database: MapMan bin assignment (PLAZA 5.0)
Identifier: 6.1.5.3
Parent bin: Nucleotide metabolism > purines > catabolism
Child terms with annotated genes: Nucleotide metabolism > purines > catabolism > NSH1-NSH2 nucleoside hydrolase heterodimer > component NSH1 (2); Nucleotide metabolism > purines > catabolism > NSH1-NSH2 nucleoside hydrolase heterodimer > component NSH2 (2)

Nucleotide metabolism > purines > catabolism > NSH1-NSH2 nucleoside hydrolase heterodimer > component NSH1 (2):
LOC110729333, AUR62028562

Nucleotide metabolism > purines > catabolism > NSH1-NSH2 nucleoside hydrolase heterodimer > component NSH2 (2):
LOC110712916, LOC110706353
